A KEGG organism pathway
Organism: Rubrivivax benzoatilyticus (Prokaryotes > Bacteria > Betaproteobacteria > Rubrivivax)
The steps and any description are KEGG's general ones. This genome's genes are matched to them by orthology.

Interactions and regulation (reference wiring, genes placed by orthology):
* Sulfate/Thiosulfate is linked to the complex of RBXJA2T_13339 [cysA] + RBXJA2T_13344 [cysW] + RBXJA2T_13349 [cysU] (relation type not given).
* Orthophosphate is linked to the complex of RBXJA2T_09722 [pstB] + pstA + RBXJA2T_09712 [pstC] + RBXJA2T_09707 [pstS] (relation type not given).
* Orthophosphoric monoester is linked to the complex of RBXJA2T_10611 [phnC] + RBXJA2T_10616 [phnE]/RBXJA2T_10621 [phnE] + RBXJA2T_10606 [phnD] (relation type not given).
* Capsular polysaccharide is linked to the complex of RBXJA2T_06615 [kpsM] + RBXJA2T_06610 [kpsT] + RBXJA2T_06620 [kpsE] (relation type not given).
* L-Glutamate/L-Aspartate is linked to the complex of RBXJA2T_15763 [gltL] + RBXJA2T_15753 [gltJ] + RBXJA2T_15758 [gltK] + RBXJA2T_03898 [gltI]/RBXJA2T_15748 [gltI] (relation type not given).
* Sodium cation is linked to the complex of RBXJA2T_03963 [natA] + RBXJA2T_03968 [natB] (relation type not given).
* Fe3+ is linked to the complex of RBXJA2T_00510 [afuC]/RBXJA2T_15193 [afuC] + RBXJA2T_00505 [afuB]/RBXJA2T_15198 [afuB] + RBXJA2T_00500 [afuA]/RBXJA2T_01420 [afuA] (relation type not given).
* Molybdate is linked to the complex of RBXJA2T_15957 [modC] + RBXJA2T_15962 [modB] + RBXJA2T_15967 [modA] (relation type not given).
* Lipoprotein is linked to the complex of RBXJA2T_01590 [lolD] + RBXJA2T_01595 [lolC_E_F] (relation type not given).
* Putrescine is linked to the complex of RBXJA2T_08630 [potI] + RBXJA2T_08620 [potG] + RBXJA2T_03873 [potF]/RBXJA2T_08615 [potF] + RBXJA2T_08625 [potH] (relation type not given).
* Lipopolysaccharide is linked to the complex of RBXJA2T_13254 [lptB] + RBXJA2T_03768 [lptG] + RBXJA2T_03763 [lptF] (relation type not given).
* Heme is linked to the complex of RBXJA2T_02457 [ccmA] + RBXJA2T_02452 [ccmB] + RBXJA2T_02447 [ccmC] (relation type not given).
* Maltose/Maltodextrin is linked to the complex of RBXJA2T_07333 [malK]/RBXJA2T_12867 [msmX] + malG + malF + malE (relation type not given).
* Galactose oligosaccharide/Cyclomaltodextrin/Maltodextrin is linked to RBXJA2T_07333 [malK]/RBXJA2T_12867 [msmX] (relation type not given).
* L-Valine/L-Leucine/L-Isoleucine is linked to the complex of RBXJA2T_03146 [livF] group (RBXJA2T_03146 [livF], RBXJA2T_08905 [livF], RBXJA2T_09242 [livF], RBXJA2T_14371 [livF]) + RBXJA2T_03141 [livG] group (RBXJA2T_03141 [livG], RBXJA2T_08910 [livG], RBXJA2T_09237 [livG], RBXJA2T_17167 [livG]) + RBXJA2T_03161 [livM] group (RBXJA2T_03161 [livM], RBXJA2T_08915 [livM], RBXJA2T_09232 [livM], RBXJA2T_14361 [livM]) + RBXJA2T_03156 [livH] group (RBXJA2T_03156 [livH], RBXJA2T_08920 [livH], RBXJA2T_09227 [livH], RBXJA2T_14356 [livH]) + RBXJA2T_03151 [livK] group (RBXJA2T_03151 [livK], RBXJA2T_03668 [livK], RBXJA2T_03748 [livK], RBXJA2T_12642 [livK], RBXJA2T_14366 [livK]) (relation type not given).
* Melibiose/Raffinose/Isomaltotriose is linked to RBXJA2T_12867 [msmX] (relation type not given).
* Mannitol/D-Sorbitol is linked to the complex of RBXJA2T_07333 [malK]/RBXJA2T_12867 [msmX] + RBXJA2T_15832 [smoE] (relation type not given).
* D-Methionine is linked to the complex of RBXJA2T_04913 [metN] + RBXJA2T_04918 [metI] + RBXJA2T_03476 [metQ]/RBXJA2T_04923 [metQ] (relation type not given).
* Urea is linked to the complex of RBXJA2T_04268 [urtE] + RBXJA2T_04273 [urtD] + RBXJA2T_04278 [urtC] + RBXJA2T_04283 [urtB] + RBXJA2T_04288 [urtA] (relation type not given).
* Sucrose/Maltose/alpha,alpha-Trehalose is linked to RBXJA2T_12867 [msmX] (relation type not given).
* Dipeptide/Heme/5-Aminolevulinate is linked to the complex of dppF + RBXJA2T_07135 [dppD] + RBXJA2T_07130 [dppC] + RBXJA2T_07125 [dppB] + RBXJA2T_07120 [dppA] (relation type not given).
* alpha,alpha-Trehalose/Maltose is linked to RBXJA2T_07333 [malK] (relation type not given).
* Cellobiose is linked to RBXJA2T_12867 [msmX] (relation type not given).
* alpha-1,5-L-Arabinobiose/alpha-1,5-L-Arabinotriose/alpha-1,5-L-Arabinotetraose is linked to RBXJA2T_12867 [msmX] (relation type not given).
* Chitobiose is linked to RBXJA2T_12867 [msmX] (relation type not given).
* Phospholipid is linked to the complex of RBXJA2T_01030 [mlaF] + RBXJA2T_01025 [mlaE] + RBXJA2T_01010 [mlaC] + RBXJA2T_01020 [mlaD] + RBXJA2T_01005 [mlaB] (relation type not given).
* D-Glucose/D-Mannose is linked to the complex of RBXJA2T_12867 [msmX] + RBXJA2T_12872 [gtsC] + RBXJA2T_12877 [gtsB] + RBXJA2T_12882 [gtsA] (relation type not given).
* Adenosine/Inosine/Uridine is linked to the complex of RBXJA2T_04088 [bmpA] group (RBXJA2T_04088 [bmpA], RBXJA2T_04633 [bmpA], RBXJA2T_04723 [bmpA], RBXJA2T_04733 [bmpA]) + RBXJA2T_04093 [nupC]/RBXJA2T_04658 [nupC]/RBXJA2T_04708 [nupC] + RBXJA2T_04103 [nupA]/RBXJA2T_04648 [nupA]/RBXJA2T_04718 [nupA] + RBXJA2T_04098 [nupB]/RBXJA2T_04653 [nupB]/RBXJA2T_04713 [nupB] (relation type not given).
* AI-2/D-Ribose/D-Xylose is linked to RBXJA2T_11443 [rbsB] (relation type not given).
* sn-Glycerol 3-phosphate is linked to the complex of RBXJA2T_07020 [ugpC] + RBXJA2T_07025 [ugpE] + RBXJA2T_07030 [ugpA] + RBXJA2T_07035 [ugpB] (relation type not given).

Genes:
* RBXJA2T_13354: sulfate ABC transporter periplasmic sulfate-binding protein [K23163]
* RBXJA2T_13349: sulfate ABC transporter inner membrane subunit CysT [K02046]
* RBXJA2T_13344: ABC type transporter [K02047]
* RBXJA2T_13339: sulfate ABC transporter ATPase subunit [K02045; EC 7.3.2.3]
* RBXJA2T_15967: molybdate-binding periplasmic protein precursor [K02020]
* RBXJA2T_15962: molybdate ABC transporter permease [K02018]
* RBXJA2T_15957: Mo transporter, inner membrane ATP-binding component, ModC1 [K02017; EC 7.3.2.5]
* RBXJA2T_00500: ABC transporter iron binding protein [K02012]
* RBXJA2T_01420: extracellular solute-binding protein [K02012]
* RBXJA2T_00505: binding-protein dependent transport system inner membrane protein [K02011]
* RBXJA2T_15198: binding-protein-dependent transport systems inner membrane component [K02011]
* RBXJA2T_00510: ABC transporter related protein [K02010; EC 7.2.2.7]
* RBXJA2T_15193: putative transport system ATP-binding protein [K02010; EC 7.2.2.7]
* RBXJA2T_03873: extracellular solute-binding protein [K11073]
* RBXJA2T_08615: polyamine ABC transporter system, substrate-binding protein [K11073]
* RBXJA2T_08630: putrescine transport system permease [K11074]
* RBXJA2T_08625: putrescine ABC transporter permease [K11075]
* RBXJA2T_08620: ATP-binding component of putrescine transport system [K11076; EC 7.6.2.16]
* malE (RBXJA2T_07338): maltose ABC transporter periplasmic protein [K10108]
* malF (RBXJA2T_07343): maltose transporter membrane protein [K10109]
* malG (RBXJA2T_07348): maltose transporter permease [K10110]
* RBXJA2T_07333: ABC transporter [K10111; EC 7.5.2.-]
* RBXJA2T_12867: ABC transporter-like protein [K10112; EC 7.5.2.-]
* RBXJA2T_15832: extracellular solute-binding protein family 1 [K10227]
* RBXJA2T_01010: toluene tolerance [K07323]
* RBXJA2T_01020: putative ABC transporter substrate-binding protein [K02067]
* RBXJA2T_01025: hypothetical protein [K02066]
* RBXJA2T_01005: hypothetical protein [K07122]
* RBXJA2T_01030: Toluene transport system ATP-binding protein [K02065]
* RBXJA2T_04088: basic membrane lipoprotein [K07335]
* RBXJA2T_04633: basic membrane lipoprotein [K07335]
* RBXJA2T_04723: basic membrane lipoprotein [K07335]
* RBXJA2T_04733: basic membrane lipoprotein [K07335]
* RBXJA2T_04098: inner-membrane translocator [K23535]
* RBXJA2T_04653: inner-membrane translocator 2 [K23535]
* RBXJA2T_04713: ABC transporter permease [K23535]
* RBXJA2T_04093: inner-membrane translocator [K23536]
* RBXJA2T_04658: inner-membrane translocator [K23536]
* RBXJA2T_04708: inner-membrane translocator [K23536]
* RBXJA2T_04103: putative sugar ATP binding ABC transporter protein [K23537]
* RBXJA2T_04648: ABC transporter related protein [K23537]
* RBXJA2T_04718: ABC transporter-like protein [K23537]
* RBXJA2T_12882: extracellular solute-binding protein [K17315]
* RBXJA2T_12877: binding-protein-dependent transport systems inner membrane component [K17316]
* RBXJA2T_12872: binding-protein-dependent transport systems inner membrane component [K17317]
* RBXJA2T_11443: periplasmic sugar binding protein [K10439]
* RBXJA2T_07035: extracellular solute-binding protein family 1 [K05813]
* RBXJA2T_07030: binding-protein-dependent transport systems inner membrane component [K05814]
* RBXJA2T_07025: binding-protein-dependent transport systems inner membrane component [K05815]
* RBXJA2T_07020: ABC transporter [K05816; EC 7.6.2.10]
* RBXJA2T_09707: putative phosphate-binding periplasmic (pbp) ABC transporter protein [K02040]
* RBXJA2T_09712: phosphate ABC transporter, inner membrane subunit PstC [K02037]
* pstA (RBXJA2T_09717): phosphate transporter permease subunit PtsA [K02038]
* RBXJA2T_09722: phosphate transport ATP-binding protein [K02036; EC 7.3.2.1]
* RBXJA2T_10606: phosphonate ABC transporter, periplasmic phosphonate-binding protein [K02044]
* RBXJA2T_10616: binding-protein-dependent transport systems inner membrane component [K02042]
* RBXJA2T_10621: phosphonate ABC transporter, inner membrane subunit [K02042]
* RBXJA2T_10611: ABC transporter-like protein [K02041; EC 7.3.2.2]
* RBXJA2T_03898: extracellular solute-binding protein [K10001]
* RBXJA2T_15748: extracellular solute-binding protein [K10001]
* RBXJA2T_15758: polar amino acid ABC transporter inner membrane subunit [K10002]
* RBXJA2T_15753: putative ABC transporter protein glutamate/aspartate transmembrane subunit [K10003]
* RBXJA2T_15763: putative polar amino acid transport system ATP-binding protein [K10004; EC 7.4.2.1]
* RBXJA2T_03151: putative substrate-binding periplasmic (pbp) ABC transporter protein [K01999]
* RBXJA2T_03668: extracellular ligand-binding receptor [K01999]
* RBXJA2T_03748: extracellular ligand-binding receptor [K01999]
* RBXJA2T_12642: putative transporter signal peptide protein [K01999]
* RBXJA2T_14366: hypothetical protein [K01999]
* RBXJA2T_03156: inner-membrane translocator [K01997]
* RBXJA2T_08920: inner-membrane translocator [K01997]
* RBXJA2T_09227: inner-membrane translocator [K01997]
* RBXJA2T_14356: inner-membrane translocator [K01997]
* RBXJA2T_03161: inner-membrane translocator [K01998]
* RBXJA2T_08915: inner-membrane translocator [K01998]
* RBXJA2T_09232: putative transport system permease [K01998]
* RBXJA2T_14361: inner-membrane translocator [K01998]
* RBXJA2T_03141: ABC transporter-related protein [K01995]
* RBXJA2T_08910: ABC transporter-like protein [K01995]
* RBXJA2T_09237: ABC transporter-like protein [K01995]
* RBXJA2T_17167: ABC transporter-like protein [K01995]
* RBXJA2T_03146: ABC transporter-like protein [K01996]
* RBXJA2T_08905: ABC transporter-like protein [K01996]
* RBXJA2T_09242: putative amino acid ATP-binding ABC transporter protein [K01996]
* RBXJA2T_14371: ABC transporter-like protein [K01996]
* RBXJA2T_03476: lipoprotein, YaeC family [K02073]
* RBXJA2T_04923: NLPA lipoprotein [K02073]
* RBXJA2T_04918: binding-protein-dependent transport systems inner membrane component [K02072]
* RBXJA2T_04913: ABC transporter related protein [K02071]
* RBXJA2T_04288: branched-chain amino acid ABC transporter periplasmic amino acid-binding protein [K11959]
* RBXJA2T_04283: inner-membrane translocator [K11960]
* RBXJA2T_04278: inner-membrane translocator [K11961]
* RBXJA2T_04273: urea ABC transporter ATP-binding protein UrtD [K11962]
* RBXJA2T_04268: urea ABC transporter ATP-binding protein UrtE [K11963]
* RBXJA2T_07120: extracellular solute-binding protein family 5 [K12368]
* RBXJA2T_07125: binding-protein-dependent transporters inner membrane component [K12369]
* RBXJA2T_07130: binding-protein-dependent transporters inner membrane component [K12370]
* RBXJA2T_07135: dipeptide ABC transporter [K12371]
* dppF (RBXJA2T_07140): dipeptide transporter ATP-binding subunit [K12372]
* RBXJA2T_06620: lipopolysaccharide biosynthesis protein [K10107]
* RBXJA2T_06615: ABC-2 type transporter [K09688]
* RBXJA2T_06610: ABC transporter-like protein [K09689; EC 7.6.2.12]
* RBXJA2T_03968: Na+ ABC transporter permease [K09696]
* RBXJA2T_03963: sodium ABC transporter ATP-binding protein [K09697; EC 7.2.2.4]
* RBXJA2T_01595: LolC/E family lipoprotein releasing system, transmembrane protein [K09808]
* RBXJA2T_01590: putative lipoprotein releasing system ATP-binding ABC transporter [K09810; EC 7.6.2.-]
* RBXJA2T_02442: hypothetical protein [K02196]
* RBXJA2T_02447: ABC transporter permease [K02195]
* RBXJA2T_02452: heme exporter protein CcmB [K02194]
* RBXJA2T_02457: heme ABC export system, ATP-binding protein CcmA [K02193; EC 7.6.2.5]
* RBXJA2T_03763: putative transmembrane protein [K07091]
* RBXJA2T_03768: hypothetical protein [K11720]
* RBXJA2T_13254: putative ATP-binding ABC transporter protein [K06861; EC 7.5.2.5]
* RBXJA2T_05603: transport ATP-binding protein msbA [K11085; EC 7.5.2.6]
* RBXJA2T_15738: putative composite ATP-binding transmembrane ABC transporter protein [K24821]
* RBXJA2T_10951: ABC transporter permease and ATP-binding protein [K18893]

The pathway described above: ABC transporters - Rubrivivax benzoatilyticus
KEGG pathway rbn02010
Class: Environmental Information Processing > Membrane transport

The ATP-binding cassette (ABC) transporters form one of the largest known protein families, and are widespread in bacteria, archaea, and eukaryotes. They couple ATP hydrolysis to active transport of a wide variety of substrates such as ions, sugars, lipids, sterols, peptides, proteins, and drugs. The structure of a prokaryotic ABC transporter usually consists of three components; typically two integral membrane proteins each having six transmembrane segments, two peripheral proteins that bind and hydrolyze ATP, and a periplasmic (or lipoprotein) substrate-binding protein. Many of the genes for the three components form operons as in fact observed in many bacterial and archaeal genomes. On the other hand, in a typical eukaryotic ABC transporter, the membrane spanning protein and the ATP-binding protein are fused, forming a multi-domain protein with the membrane-spanning domain (MSD) and the nucleotide-binding domain (NBD).
